Cell division > meiotic recombination > meiotic crossover > class I interference-sensitive crossover pathway > accessory protein (BVF1)
Chenopodium quinoa, MapMan bin assignment (MapMan store resource 546)

Identifier: 13.3.5.1.9
Parent bin: Cell division > meiotic recombination > meiotic crossover > class I interference-sensitive crossover pathway

Genes assigned to this bin (3):
- aur62036823-ra
- aur62038619-ra
- aur62043164-ra
